MUSCULAR DYSTROPHY, CONGENITAL HEARING LOSS, AND OVARIAN INSUFFICIENCY SYNDROME
Mus musculus, Rat Genome Database disease ontology annotations

This disease is an autosomal recessive systemic disorder characterized by progressive muscle weakness, sensorineural hearing loss, and endocrine abnormalities, mainly primary amenorrhea due to ovarian insufficiency.

Identifier: DOID:9006229
Synonyms: MDHLO
Parent terms: is a sensorineural hearing loss; is a primary ovarian insufficiency; is a muscular dystrophy
Evidence codes: ISO sequence orthology

Genes annotated directly (1):
- Ggps1 (geranylgeranyl diphosphate synthase 1): ISO from OMIM; ISO from ClinVar PMID:25741868
